Organism: Rattus norvegicus (translated from human by orthology)
Evidence: text mining, prediction, high-throughput screens or automatic expansion of pathway diagrams; not curated as such by hand

Text-mined or predicted regulation:
1. Transcription factors without a cited paper, each regulates transcription of [this gene product]: A0A8I5ZMQ8, Esr1, Tfap2c [PAZAR, DoRothEA confidence D]; E2f4 [ARACNe-GTEx, PAZAR, DoRothEA confidence D]; Ets1 [ARACNe-GTEx, JASPAR, PAZAR, DoRothEA confidence B]

Target: Gpaa1
Identifier: F7EVW7